# Phagosome - Wallemia ichthyophaga
KEGG pathway wic04145
Organism: Wallemia ichthyophaga (Eukaryotes > Fungi > Basidiomycetes > Wallemiomycetes)
Derived from the reference map by orthology, which does not show that the pathway is active here.
Class: Cellular Processes > Transport and catabolism

Interactions and regulation (reference wiring, genes placed by orthology)
Key: -> activation, -| inhibition, => induced expression, =| repressed expression, --- binding, -+- dissociation, ..> indirect effect, -/- lost interaction, ... state change.
J056_001509 [RAB5C]/J056_003049 [RAB5C] --- J056_002145 [PIK3C3]
the complex of J056_002154 [DYNC1LI] + J056_001809 [RAB7A] --- the complex of J056_000921 [TUBA] + J056_001183 [TUBB]
J056_000921 [TUBA] --- J056_001183 [TUBB]

Genes
J056_003614: Syntaxin ufe1 [K08492]
J056_002563: Protein transport protein SEC22 [K08517]
J056_001509: Ras-related protein Rab-5A [K07889]
J056_003049: Ras-related protein Rab-5C [K07889]
J056_002145: Phosphatidylinositol 3-kinase vps34 [K00914; EC 2.7.1.137]
J056_000103: Vacuolar protein sorting-associated protein 27 [K12182]
J056_003787: V-type proton ATPase catalytic subunit A isoform 2 [K02145; EC 7.1.2.2]
J056_003400: V-type proton ATPase subunit B [K02147]
J056_000898: V-type proton ATPase subunit D [K02149]
J056_001284: V-type proton ATPase subunit E [K02150]
J056_001720: V-type proton ATPase subunit F [K02151]
J056_000096: V-type proton ATPase subunit G [K02152]
J056_003888: V-type proton ATPase subunit a [K02154]
J056_004048: V-type proton ATPase subunit d [K02146]
J056_002391: V-type proton ATPase subunit H [K02144]
J056_001909: V-type proton ATPase 16 kDa proteolipid subunit 2 [K02155]
J056_001855: V-type proton ATPase 16 kDa proteolipid subunit [K02155]
J056_001327: putative V-type proton ATPase 20 kDa proteolipid subunit [K03661]
J056_001809: Ras-related protein Rab-7a [K07897; EC 3.6.5.2]
J056_002154: Cytoplasmic dynein 1 light intermediate chain 1 [K10416]
J056_000921: Tubulin alpha-1A chain [K07374]
J056_001183: Tubulin beta chain [K07375]
J056_002166: hypothetical protein [K00921; EC 2.7.1.150]
J056_000047: Protein transport protein SEC61 subunit alpha [K10956]
J056_001014: Protein transport protein Sec61 subunit beta [K09481]
J056_003352: putative protein transport protein Sec61 subunit gamma [K07342]
J056_004086: Calnexin-like protein [K08054]
J056_002411: NADPH oxidase 1 [K21421; EC 1.-.-.-]
J056_003322: Rho-related protein rac1B [K04392]
